EMBL GEMs Streptomyces griseoruber NRRL B 1818: Lysine metabolism
Organism: Streptomyces griseoruber NRRL B 1818
6 reactions and 6 genes.
The model file names no subsystems; reactions are grouped by the subsystem or pathway that their identifiers have in BiGG, VMH, KEGG or MetaCyc, so a group may be only a fragment of its pathway.

- L-Lysine + O2 => CO2 + H+ + H2O + 5-Aminopentanamide in the cytosol. Lysine oxygenase (EC 1.13.12.2), no gene assigned.
- H2O + 5-Aminopentanamide => 5-Aminopentanoate + Ammonia in the cytosol. APENTAMAH (EC 3.5.1.30), encoded by WP_055638694.1.
- 2-Oxoglutarate + 5-Aminopentanoate <=> L-Glutamate + 5-Oxopentanoate in the cytosol. 5-aminopentanoate:2-oxoglutarate aminotransferase (EC 2.6.1.48), encoded by WP_055639008.1.
- H2O + NAD+ + 5-Oxopentanoate => 2 H+ + NADH + Glutarate in the cytosol. Glutarate-semialdehyde:NAD+ oxidoreductase (EC 1.2.1.20), encoded by WP_003974443.1 or WP_079061470.1.
- ATP + CoA + Glutarate => ADP + Phosphate + Glutaryl-CoA in the cytosol. Glutaryl-CoA synthetase (EC 6.2.1.6), no gene assigned.
- FAD + H+ + Glutaryl-CoA => Crotonoyl-CoA + CO2 + FADH2 in the cytosol. Glutaryl-CoA dehydrogenase (citosol) (EC 1.3.99.7), encoded by WP_055634384.1 or WP_055637771.1.

Genes: WP_055638694.1, WP_055639008.1, WP_055634384.1, WP_055637771.1, WP_003974443.1, WP_079061470.1